Riboflavin metabolism in Candidatus Kinetoplastidibacterium stringomonadis TCC290E
Subsystem of KBase model GCF_000340865.1, a genome-scale metabolic model of Candidatus Kinetoplastidibacterium stringomonadis TCC290E. It holds 9 reactions and 5 genes.
The model file names no subsystems; reactions are grouped by the subsystem or pathway that their identifiers have in BiGG, VMH, KEGG or MetaCyc, so a group may be only a fragment of its pathway.

1. D-ribulose 5-phosphate formate-lyase (L-3,4-dihydroxybutan-2-one 4-phosphate-forming) (rxn05040_c0), EC 4.1.99.12
   D-Ribulose5-phosphate -> Formate + H+ + 3-4-dihydroxy-2-butanone4-phosphate  (cytosol)
   Genes: CONE_RS01385

2. 5-amino-6-(D-ribitylamino)uracil butanedionetransferase (rxn03080_c0), EC 2.5.1.78
   4--1-D-Ribitylamino-5-aminouracil + 3-4-dihydroxy-2-butanone4-phosphate <-> 2 H2O + Phosphate + H+ + 6-7-Dimethyl-8--1-D-ribityllumazine  (cytosol)
   Genes: CONE_RS01390

3. 6,7-Dimethyl-8-(1-D-ribityl)lumazine:6,7-dimethyl-8-(1-D-ribityl)lumazine 2,3-butanediyltransferase (rxn00048_c0), EC 2.5.1.9
   H+ + 2 6-7-Dimethyl-8--1-D-ribityllumazine -> Riboflavin + 4--1-D-Ribitylamino-5-aminouracil  (cytosol)
   Genes: CONE_RS03005

4. ATP:riboflavin 5'-phosphotransferase (rxn00392_c0), EC 2.7.1.26
   ATP + Riboflavin <-> ADP + FMN + H+  (cytosol)
   Genes: CONE_RS01195

5. ATP:FMN adenylyltransferase (rxn00122_c0), EC 2.7.7.2
   ATP + FMN -> PPi + FAD  (cytosol)
   Genes: CONE_RS01195

6. GTP 7,8-8,9-dihydrolase (diphosphate-forming) (rxn00300_c0), EC 3.5.4.25
   3 H2O + GTP -> PPi + Formate + 3 H+ + 2,5-Diamino-6-(5'-phosphoribosylamino)-4-pyrimidineone  (cytosol)
   Genes: CONE_RS01385

7. 2,5-Diamino-6-hydroxy-4-(5-phosphoribosylamino)-pyrimidine 2-aminohydrolase (rxn02475_c0), EC 3.5.4.26
   H2O + H+ + 2,5-Diamino-6-(5'-phosphoribosylamino)-4-pyrimidineone -> NH3 + 5-Amino-6--5-phosphoribosylaminouracil  (cytosol)
   Genes: CONE_RS03010

8. 5-amino-6-(5-phosphoribitylamino)uracil:NADP+ 1'-oxidoreductase (rxn02474_c0), EC 1.1.1.193
   NADP + 5-Amino-6--5-phosphoribitylaminouracil <-> NADPH + H+ + 5-Amino-6--5-phosphoribosylaminouracil  (cytosol)
   Genes: CONE_RS03010

9. pyrimidine phosphatase (rxn05039_c0), EC 3.1.3.-, 3.1.3.104
   H2O + 5-Amino-6--5-phosphoribitylaminouracil -> Phosphate + 4--1-D-Ribitylamino-5-aminouracil  (cytosol)

Genes: CONE_RS01385, CONE_RS01195, CONE_RS01390, CONE_RS03005, CONE_RS03010